Organism: Gottschalkia purinilytica. Proteins placed by automatic annotation (unreviewed entries).

Other members. Genes: CLPU_15c00470 (A0A0L0W7L9), CLPU_11c00630 (A0A0L0W8M4), CLPU_6c01340 (A0A0L0WAY0), CLPU_3c01920 (A0A0L0WD59)

Pathway: Fe-Mo cofactor biosynthesis (cofactor biosynthesis) in Gottschalkia purinilytica.
